Ubiquinone biosynthesis in Campylobacter blaseri

Class: Cofactor biosynthesis. Proteins placed by automatic annotation (unreviewed entries).

Member: demethylmenaquinone methyltransferase (EC 2.1.1.163). Genes: menG (CQ405_04060, A0A2P8R158)
  a 2-demethylmenaquinol + S-adenosyl-L-methionine = a menaquinol + S-adenosyl-L-homocysteine + H(+) [RHEA:42640]
